Gluconeogenesis in Chthonomonas calidirosea T49

Class: Carbohydrate biosynthesis. Proteins placed by automatic annotation (unreviewed entries).

Member: glucose-6-phosphate isomerase (EC 5.3.1.9). Genes: pgi (CCALI_00158, S0ES67)
  alpha-D-glucose 6-phosphate = beta-D-fructose 6-phosphate [RHEA:11816]
Member: triose-phosphate isomerase (EC 5.3.1.1). Genes: tpiA (CCALI_02560, S0EXW5)
  D-glyceraldehyde 3-phosphate = dihydroxyacetone phosphate [RHEA:18585]
Member: phosphoenolpyruvate carboxykinase (ATP) (EC 4.1.1.49). Genes: pckA (CCALI_01874, S0EVB1)
  oxaloacetate + ATP = phosphoenolpyruvate + ADP + CO2 [RHEA:18617]
